Organism: Chitiniphilus eburneus. Proteins placed by automatic annotation (unreviewed entries).

Member: anhydro-N-acetylmuramic acid kinase (EC 2.7.1.170). Genes: anmK (FAZ21_08270, A0A4U0Q102)
  1,6-anhydro-N-acetyl-beta-muramate + ATP + H2O = N-acetyl-D-muramate 6-phosphate + ADP + H(+) [RHEA:24952]

Pathway: 1,6-anhydro-N-acetylmuramate degradation (amino-sugar metabolism) in Chitiniphilus eburneus.
